# Lipid metabolism > glycerolipid biosynthesis > phosphatidylethanolamine > CDP-ethanolamine pathway > aminoalcohol phosphotransferase

Organism: Salvia bowleyana
Source: MapMan bin assignment (PLAZA 5.0)

Genes assigned to this bin (2):
- SalBow8G2955
- SalBow8G2854

Identifier: 5.2.4.1.4
Parent bin: Lipid metabolism > glycerolipid biosynthesis > phosphatidylethanolamine > CDP-ethanolamine pathway
